Organism: Streptomyces liliifuscus. Proteins placed by automatic annotation (unreviewed entries).

Sub-pathway: L-serine from 3-phospho-D-glycerate
Step 1 of 3: phosphoglycerate dehydrogenase (EC 1.1.1.95); 2-oxoglutarate reductase (EC 1.1.1.399). Genes: JEQ17_14955 (A0A7T7I4D5)
  (2R)-3-phosphoglycerate + NAD(+) = 3-phosphooxypyruvate + NADH + H(+) [RHEA:12641]
  (R)-2-hydroxyglutarate + NAD(+) = 2-oxoglutarate + NADH + H(+) [RHEA:49612]
Step 2 of 3: phosphoserine transaminase (EC 2.6.1.52). Genes: serC (JEQ17_20820, A0A7T7I6F7)
  O-phospho-L-serine + 2-oxoglutarate = 3-phosphooxypyruvate + L-glutamate [RHEA:14329]
  4-(phosphooxy)-L-threonine + 2-oxoglutarate = (R)-3-hydroxy-2-oxo-4-phosphooxybutanoate + L-glutamate [RHEA:16573]
Step 3 of 3: phosphoserine phosphatase (EC 3.1.3.3). Genes: serB (JEQ17_35995, A0A7T7RF28)
  O-phospho-D-serine + H2O = D-serine + phosphate [RHEA:24873]
  O-phospho-L-serine + H2O = L-serine + phosphate [RHEA:21208]

Pathway: L-serine biosynthesis (amino-acid biosynthesis) in Streptomyces liliifuscus.
